Regulon: Rsa1.0_02584.1_g00008.1 targets
Species: Raphanus sativus
Database: PlantRegMap
Method: promoter motif matches that lie in conserved elements or pass the FunTFBS conservation filter

Targets with a functional binding site (FunTFBS) (9):
Rsa1.0_00185.1_g00017.1, Rsa1.0_00224.1_g00013.1, Rsa1.0_00240.1_g00016.1, Rsa1.0_00240.1_g00017.1, Rsa1.0_00414.1_g00012.1, Rsa1.0_00425.1_g00025.1, Rsa1.0_01297.1_g00004.1, Rsa1.0_02089.1_g00009.1, Rsa1.0_02224.1_g00003.1

Targets with a motif in a conserved element (84):
Rsa1.0_00016.1_g00018.1, Rsa1.0_00032.1_g00030.1, Rsa1.0_00037.1_g00043.1, Rsa1.0_00040.1_g00066.1, Rsa1.0_00040.1_g00067.1, Rsa1.0_00045.1_g00020.1, Rsa1.0_00047.1_g00002.1, Rsa1.0_00056.1_g00035.1, Rsa1.0_00058.1_g00028.1, Rsa1.0_00060.1_g00049.1, Rsa1.0_00065.1_g00035.1, Rsa1.0_00065.1_g00036.1, Rsa1.0_00065.1_g00066.1, Rsa1.0_00091.1_g00011.1, Rsa1.0_00093.1_g00030.1, Rsa1.0_00103.1_g00012.1, Rsa1.0_00193.1_g00013.1, Rsa1.0_00193.1_g00016.1, Rsa1.0_00201.1_g00019.1, Rsa1.0_00246.1_g00004.1, Rsa1.0_00269.1_g00014.1, Rsa1.0_00276.1_g00011.1, Rsa1.0_00299.1_g00011.1, Rsa1.0_00306.1_g00023.1, Rsa1.0_00329.1_g00001.1,
Rsa1.0_00339.1_g00006.1, Rsa1.0_00341.1_g00003.1, Rsa1.0_00378.1_g00004.1, Rsa1.0_00407.1_g00010.1, Rsa1.0_00408.1_g00001.1, Rsa1.0_00464.1_g00020.1, Rsa1.0_00493.1_g00008.1, Rsa1.0_00525.1_g00022.1, Rsa1.0_00568.1_g00003.1, Rsa1.0_00593.1_g00021.1, Rsa1.0_00662.1_g00023.1, Rsa1.0_00796.1_g00009.1, Rsa1.0_00813.1_g00012.1, Rsa1.0_00866.1_g00013.1, Rsa1.0_00868.1_g00008.1, Rsa1.0_00868.1_g00009.1, Rsa1.0_00973.1_g00003.1, Rsa1.0_00977.1_g00020.1, Rsa1.0_00992.1_g00006.1, Rsa1.0_00992.1_g00007.1, Rsa1.0_00997.1_g00005.1, Rsa1.0_00997.1_g00006.1, Rsa1.0_01124.1_g00004.1, Rsa1.0_01126.1_g00009.1, Rsa1.0_01179.1_g00002.1,
Rsa1.0_01217.1_g00004.1, Rsa1.0_01297.1_g00005.1, Rsa1.0_01509.1_g00009.1, Rsa1.0_01519.1_g00005.1, Rsa1.0_01556.1_g00002.1, Rsa1.0_01559.1_g00010.1, Rsa1.0_01559.1_g00011.1, Rsa1.0_01789.1_g00002.1, Rsa1.0_01938.1_g00008.1, Rsa1.0_02273.1_g00003.1, Rsa1.0_02294.1_g00007.1, Rsa1.0_02359.1_g00006.1, Rsa1.0_02400.1_g00008.1, Rsa1.0_02621.1_g00006.1, Rsa1.0_02623.1_g00003.1, Rsa1.0_02723.1_g00004.1, Rsa1.0_02730.1_g00001.1, Rsa1.0_02748.1_g00001.1, Rsa1.0_02876.1_g00006.1, Rsa1.0_02902.1_g00002.1, Rsa1.0_02902.1_g00003.1, Rsa1.0_02947.1_g00003.1, Rsa1.0_02947.1_g00004.1, Rsa1.0_03365.1_g00001.1, Rsa1.0_03487.1_g00004.1,
Rsa1.0_03616.1_g00001.1, Rsa1.0_04303.1_g00001.1, Rsa1.0_04384.1_g00003.1, Rsa1.0_04640.1_g00001.1, Rsa1.0_04833.1_g00003.1, Rsa1.0_05305.1_g00003.1, Rsa1.0_05479.1_g00003.1, Rsa1.0_05885.1_g00002.1, Rsa1.0_06153.1_g00003.1
